# Cell cycle organisation > cell cycle control > regulation > MuvB/DREAM regulatory complexes

Organism: Cenchrus purpureus
Source: MapMan bin assignment (PLAZA 5.0)

Cell cycle organisation > cell cycle control > regulation > MuvB/DREAM regulatory complexes > component ALY (7):
- GWHGAORA008229
- GWHGAORA028441
- GWHGAORA033957
- GWHGAORA040975
- GWHGAORA052672
- GWHGAORA064638
- GWHGAORA065225

Cell cycle organisation > cell cycle control > regulation > MuvB/DREAM regulatory complexes > component LIN52-like (5):
GWHGAORA019891, GWHGAORA007330, GWHGAORA019933, GWHGAORA050670, GWHGAORA048466

Cell cycle organisation > cell cycle control > regulation > MuvB/DREAM regulatory complexes > component TCX5/6 (2):
GWHGAORA016184, GWHGAORA031519

Cell cycle organisation > cell cycle control > regulation > MuvB/DREAM regulatory complexes > E2F-DP dimer (17):
- GWHGAORA023053
- GWHGAORA023906
- GWHGAORA044334
- GWHGAORA005411
- GWHGAORA052425
- GWHGAORA005379
- GWHGAORA040129
- GWHGAORA061617
- GWHGAORA059333
- GWHGAORA064608
- GWHGAORA040034
- GWHGAORA004478
- GWHGAORA023040
- GWHGAORA026262
- GWHGAORA032079
- GWHGAORA018117
- GWHGAORA054527

Identifier: 13.1.2.1
Parent bin: Cell cycle organisation > cell cycle control > regulation
Child terms with annotated genes: Cell cycle organisation > cell cycle control > regulation > MuvB/DREAM regulatory complexes > component ALY (7); Cell cycle organisation > cell cycle control > regulation > MuvB/DREAM regulatory complexes > component LIN52-like (5); Cell cycle organisation > cell cycle control > regulation > MuvB/DREAM regulatory complexes > component TCX5/6 (2); Cell cycle organisation > cell cycle control > regulation > MuvB/DREAM regulatory complexes > E2F-DP dimer (17)
